Organism: Streptococcus pneumoniae TIGR4 ATCC BAA-334, genome GCF_000006885.1 (Bacilli); 1 of 11 orthologous groups of one pathway present.

- PrsA, Phosphoribosylpyrophosphate synthetase (COG0462; EC 2.7.6.1): SP_RS00175 (WP_000010163.1, 322 aa), SP_RS05420 (WP_001283813.1, 319 aa)
  D-ribose 5-phosphate + ATP = 5-phospho-alpha-D-ribose 1-diphosphate + AMP + H(+)
Not found in this genome: HisG (COG0040), HisI2 (COG0140), HisI1 (COG0139), HisA (COG0106), HisF (COG0107), HisH (COG0118), HisB2 (COG0131), HisB1/GmhB (COG0241), HIS2 (COG1387), HisD (COG0141)

Pathway or system: Histidine biosynthesis.
